L-methionine biosynthesis via salvage pathway in Aspergillus fumigatiaffinis

Class: Amino-acid biosynthesis. Proteins placed by automatic annotation (unreviewed entries).

Sub-pathway: S-methyl-5-thio-alpha-D-ribose 1-phosphate from S-methyl-5'-thioadenosine (phosphorylase route)
Step 1 of 1: S-methyl-5'-thioadenosine phosphorylase (EC 2.4.2.28). Genes: CNMCM6805_003371 (A0A8H4M2Y1)
  S-methyl-5'-thioadenosine + phosphate = 5-(methylsulfanyl)-alpha-D-ribose 1-phosphate + adenine [RHEA:11852]

Sub-pathway: L-methionine from S-methyl-5-thio-alpha-D-ribose 1-phosphate
Step 1 of 6: S-methyl-5-thioribose-1-phosphate isomerase (EC 5.3.1.23). Genes: MRI1 (CNMCM6805_004813, A0A8H4HBP1)
  5-(methylsulfanyl)-alpha-D-ribose 1-phosphate = 5-(methylsulfanyl)-D-ribulose 1-phosphate [RHEA:19989]
Step 2 of 6: methylthioribulose 1-phosphate dehydratase (EC 4.2.1.109). Genes: MDE1 (CNMCM6805_000215, A0A8H4M774)
  5-(methylsulfanyl)-D-ribulose 1-phosphate = 5-methylsulfanyl-2,3-dioxopentyl phosphate + H2O [RHEA:15549]
Step 5 of 6: acireductone dioxygenase (Ni(2+)-requiring) (EC 1.13.11.53); acireductone dioxygenase (Fe(2+)-requiring) (EC 1.13.11.54). Genes: ADI1 (CNMCM6805_003645, A0A8H4HAZ1)
  1,2-dihydroxy-5-(methylsulfanyl)pent-1-en-3-one + O2 = 3-(methylsulfanyl)propanoate + CO + formate + 2 H(+) [RHEA:14161]
  1,2-dihydroxy-5-(methylsulfanyl)pent-1-en-3-one + O2 = 4-methylsulfanyl-2-oxobutanoate + formate + 2 H(+) [RHEA:24504]
